Organism: Brevundimonas naejangsanensis. Proteins placed by automatic annotation (unreviewed entries).

Member: diguanylate cyclase (EC 2.7.7.65). Genes: DA69_13190 (A0A172Y8P4), D8I30_04330 (A0A494RL04)
  2 GTP = 3',3'-c-di-GMP + 2 diphosphate [RHEA:24898]

Pathway: 3',5'-cyclic di-GMP biosynthesis (purine metabolism) in Brevundimonas naejangsanensis.
